Glycogen biosynthesis in Caballeronia mineralivorans PML1(12)

Class: Glycan biosynthesis. Proteins placed by automatic annotation (unreviewed entries).

Member: glucose-1-phosphate adenylyltransferase (EC 2.7.7.27). Genes: glgC (EOS_11400, A0A0J1D004)
  alpha-D-glucose 1-phosphate + ATP + H(+) = ADP-alpha-D-glucose + diphosphate [RHEA:12120]
Member: starch synthase (EC 2.4.1.21). Genes: glgA (EOS_15195, A0A0J1CYB0), glgA (EOS_11395, A0A0J1D009)
  [(1->4)-alpha-D-glucosyl](n) + ADP-alpha-D-glucose = [(1->4)-alpha-D-glucosyl](n+1) + ADP + H(+) [RHEA:18189]
Other members. Genes: glgB (EOS_15180, A0A0J1CXP2)
